Transport, Outer Membrane in Cecembia lonarensis LW9
Subsystem of EMBL GEMs Cecembia lonarensis LW9, a genome-scale metabolic model of Cecembia lonarensis LW9. It holds 16 reactions and 8 genes.
The model file names no subsystems; reactions are grouped by the subsystem or pathway that their identifiers have in BiGG, VMH, KEGG or MetaCyc, so a group may be only a fragment of its pathway.

reaction | equation | compartment | EC | gene rule | PMID
3,4DHBZt2 | 3,4-Dihydroxybenzoate [extracellular space] <=> 3,4-Dihydroxybenzoate [periplasm] | several | - | WP_009184879.1 | -
3-methylbutanoic acid transport via diffusion (extracellular to periplasm) | 3-Methylbutanoic acid [extracellular space] <=> 3-Methylbutanoic acid [periplasm] | several | - | WP_009184950.1 | -
Catechol transport via diffusion  extracellular to periplasm | Catechol [extracellular space] <=> Catechol [periplasm] | several | - | - | -
CHOLS LPAREN ex RPAREN | Choline sulfate [extracellular space] <=> Choline sulfate [periplasm] | several | - | WP_009185835.1 | -
Fe-enterobactin transport via ton system (extracellular) | Fe-enterobactin [extracellular space] + H+ [periplasm] => H+ [cytosol] + Fe-enterobactin [periplasm] | several | - | - | -
Guanine transport via diffusion (extracellular to periplasm) | Guanine [extracellular space] <=> Guanine [periplasm] | several | - | WP_009184950.1 | -
4-hydroxyphenylacetate transport via diffusion (extracellular to periplasm) | 4-Hydroxyphenylacetate [extracellular space] <=> 4-Hydroxyphenylacetate [periplasm] | several | - | WP_009185871.1 | -
Isobutyrate transport via diffusion (extracellular to periplasm) | Isobutyrate [extracellular space] <=> Isobutyrate [periplasm] | several | - | WP_009184950.1 | -
Oxalate:Formate antiporter (extracellular to periplasm) | Oxalate [extracellular space] <=> Oxalate [periplasm] | several | - | WP_009184950.1 | -
Protoheme transport irreversible out via diffusion (periplasm to extracellular) | Protoheme [periplasm] => Protoheme [extracellular space] | several | - | - | -
Salmochelin S4 Fe III transport via ton system extracellular | H+ [periplasm] + Salmochelin-S4-Fe-III [extracellular space] => H+ [cytosol] + Salmochelin-S4-Fe-III [periplasm] | several | - | - | -
Toluene  outer membrane porin transport | Toluene [extracellular space] <=> Toluene [periplasm] | several | - | WP_009184950.1 | -
Novobiocin transport via diffusion (extracellular to periplasm) | Novobiocin [extracellular space] <=> Novobiocin [periplasm] | several | - | none (spontaneous) | -
Novobiocin transport via TolC system | H+ [periplasm] + Novobiocin [periplasm] => H+ [cytosol] + Novobiocin [extracellular space] | several | - | (WP_009183609.1 and WP_009183610.1 and WP_009185435.1) or (WP_009183610.1 and WP_009183976.1 and WP_009185435.1) | -
Rifampin transport via diffusion (extracellular to periplasm) | Rifampin [extracellular space] <=> Rifampin [periplasm] | several | - | none (spontaneous) | -
Rifampin transport via TolC system | H+ [periplasm] + Rifampin [periplasm] => H+ [cytosol] + Rifampin [extracellular space] | several | - | (WP_009183609.1 and WP_009183610.1 and WP_009185435.1) or (WP_009183610.1 and WP_009183976.1 and WP_009185435.1) | -